Purine nucleoside salvage in Tannerella sp. oral taxon BU063 isolate Cell 6/7/9

Class: Purine metabolism. Proteins placed by automatic annotation (unreviewed entries).

Other members. Genes: T231_12350 (W2CNB8), T231_12415 (W2CNP1)
